Pathway: Starch and sucrose metabolism - Alistipes onderdonkii subsp. vulgaris
KEGG pathway aok00500
Organism: Alistipes onderdonkii subsp. vulgaris (Prokaryotes > Bacteria > Bacteroidota > Alistipes)
Genes are placed on KEGG's reference pathway by orthology. The organism may not use every step.
Class: Metabolism > Carbohydrate metabolism

## Glycogen degradation, glycogen => glucose-6P (module M00855, complete in this genome)
Step 1: Starch => D-Glucose 1-phosphate. Starch + Orthophosphate <=> Amylose + D-Glucose 1-phosphate (R02111, EC 2.4.1.1). Catalysed by 4-alpha-glucanotransferase: A3BBH6_03600; pullulanase: A3BBH6_09140; glycogen phosphorylase/synthase: A3BBH6_15250.
Step 2: D-Glucose 1-phosphate <=> D-Glucose 6-phosphate (R08639, EC 5.4.2.2). Catalysed by phosphoglucomutase: A3BBH6_29230.

## Glycogen biosynthesis, glucose-1P => glycogen/starch (module M00854, partly present)
Step 1: D-Glucose 1-phosphate => UDP-glucose. Reaction R00289. No gene is listed for this step.
Step 2: UDP-glucose => Amylose. UDP-glucose + Amylose <=> UDP + Amylose (R00292, EC 2.4.1.11). Catalysed by glycogen phosphorylase/synthase: A3BBH6_15250.
Step 3: From the substrate of step 1: D-Glucose 1-phosphate => ADP-glucose. Reaction R00948. No gene is listed for this step.
Step 4: ADP-glucose => Amylose. ADP-glucose + Amylose <=> ADP + Amylose (R02421, EC 2.4.1.21). Catalysed by starch synthase: A3BBH6_10110.
Step 5: Amylose <=> Starch (R02110, EC 2.4.1.18). Catalysed by 1,4-alpha-glucan branching enzyme: A3BBH6_23750.

## Further reactions
* D-Glucose => D-Glucose 6-phosphate. ATP + D-Glucose <=> ADP + D-Glucose 6-phosphate (R00299, EC 2.7.1.2). Catalysed by glucokinase: A3BBH6_01370, A3BBH6_02090, A3BBH6_14920.
* D-Glucose 6-phosphate <=> D-Fructose 6-phosphate (R00771, EC 5.3.1.9). Catalysed by glucose-6-phosphate isomerase: pgi (A3BBH6_07470).
* Cellobiose => D-Glucose. Cellobiose + H2O <=> 2 D-Glucose (R00306, EC 3.2.1.21). Catalysed by beta-glucosidase: xloA (A3BBH6_22550), A3BBH6_24050.
* Cellodextrin => Cellobiose + D-Glucose. Cellodextrin + (n-2) H2O <=> (n-2) D-Glucose + Cellobiose (R02887, EC 3.2.1.21). Catalysed by beta-glucosidase: xloA, A3BBH6_24050.
* Starch => D-Glucose. Starch + H2O <=> D-Glucose + Starch (R01790, EC 3.2.1.3). Catalysed by glucan 1,4-alpha-glucosidase: A3BBH6_03700.
* Starch <=> Dextrin + Maltose (R02112, EC 3.2.1.1). Catalysed by alpha-amylase: A3BBH6_09240, susG (A3BBH6_03670); alpha-amylase: A3BBH6_15220.
* Maltose => D-Glucose. Maltose + H2O <=> 2 D-Glucose (R00028, EC 3.2.1.20). Catalysed by alpha-glucosidase: A3BBH6_17030, A3BBH6_19920, A3BBH6_21570, A3BBH6_01440.
* Maltose => D-Glucose + Amylose. Amylose + n D-Glucose <=> n Maltose (R05196, EC 2.4.1.25). Catalysed by 4-alpha-glucanotransferase: A3BBH6_03600.
* Dextrin => D-Glucose. Dextrin + H2O <=> D-Glucose + Dextrin (R01791, EC 3.2.1.3). Catalysed by glucan 1,4-alpha-glucosidase: A3BBH6_03700.
* Maltodextrin => Maltose. Maltodextrin + H2O <=> Maltose (R11262, EC 3.2.1.1). Catalysed by alpha-amylase: A3BBH6_09240, susG; alpha-amylase: A3BBH6_15220.
* Sucrose => D-Glucose + D-Fructose. Sucrose + H2O <=> D-Fructose + D-Glucose (R00801, EC 3.2.1.20). Catalysed by alpha-glucosidase: A3BBH6_17030, A3BBH6_19920, A3BBH6_21570, A3BBH6_01440.
* D-Fructose => D-Fructose 6-phosphate. ATP + D-Fructose <=> ADP + D-Fructose 6-phosphate (R00760, EC 2.7.1.4). Catalysed by fructokinase: A3BBH6_15910.
* beta-D-Glucoside => D-Glucose. beta-D-Glucoside + H2O <=> D-Glucose + ROH (R03527, EC 3.2.1.21). Catalysed by beta-glucosidase: xloA, A3BBH6_24050.

## Modules complete in this genome
* Glycogen degradation, glycogen => glucose-6P (M00855)
